L-alanine degradation via dehydrogenase pathway in Micromonospora citrea

Class: Amino-acid degradation. Proteins placed by automatic annotation (unreviewed entries).

Sub-pathway: NH(3) and pyruvate from L-alanine
Step 1 of 1: alanine dehydrogenase (EC 1.4.1.1). Genes: GA0070606_5838 (A0A1C6VZN8)
  L-alanine + NAD(+) + H2O = pyruvate + NH4(+) + NADH + H(+) [RHEA:18405]
